# Carbohydrate metabolism > ribose metabolism > ribokinase

Organism: Beta vulgaris subsp. vulgaris
Source: MapMan bin assignment (MapMan store resource 534)

Genes assigned to this bin (1):
- bv4_095330_njkg

Identifier: 3.8.1
Parent bin: Carbohydrate metabolism > ribose metabolism
